External stimuli response > virus > virus infection > susceptibility factor (EXA1)
Davidia involucrata, MapMan bin assignment (PLAZA 5.0)

Identifier: 26.11.3.1
Parent bin: External stimuli response > virus > virus infection

Genes assigned to this bin (2):
- Dinv36071
- Dinv39410
